Molybdopterin biosynthesis in Croceibacterium atlanticum

Class: Cofactor biosynthesis. Proteins placed by automatic annotation (unreviewed entries).

Member: molybdopterin synthase (EC 2.8.1.12). Genes: moaE (WYH_01268, A0A0F7KP62)
  2 [molybdopterin-synthase sulfur-carrier protein]-C-terminal-Gly-aminoethanethioate + cyclic pyranopterin phosphate + H2O = molybdopterin + 2 [molybdopterin-synthase sulfur-carrier protein]-C-terminal Gly-Gly + 2 H(+) [RHEA:26333]
Member: molybdopterin molybdotransferase (EC 2.10.1.1). Genes: moeA (WYH_00606, A0A0F7KR49)
  adenylyl-molybdopterin + molybdate = Mo-molybdopterin + AMP + H(+) [RHEA:35047]
Member: GTP 3',8-cyclase (EC 4.1.99.22). Genes: moaA_2 (WYH_01270, A0A0F7KU50)
  GTP + AH2 + S-adenosyl-L-methionine = (8S)-3',8-cyclo-7,8-dihydroguanosine 5'-triphosphate + 5'-deoxyadenosine + L-methionine + A + H(+) [RHEA:49576]
Member: cyclic pyranopterin monophosphate synthase (EC 4.6.1.17). Genes: moaC (WYH_00605, A0A0F7KRB8)
  (8S)-3',8-cyclo-7,8-dihydroguanosine 5'-triphosphate = cyclic pyranopterin phosphate + diphosphate [RHEA:49580]
